Propanoate metabolism - Mycobacterium liflandii
KEGG pathway mli00640
Organism: Mycobacterium liflandii (Prokaryotes > Bacteria > Actinomycetota > Mycobacterium)
Genes are placed on KEGG's reference pathway by orthology. The organism may not use every step.
Class: Metabolism > Carbohydrate metabolism

## Propanoyl-CoA metabolism, propanoyl-CoA => succinyl-CoA (module M00741, complete in this genome)
1) Propanoyl-CoA => (S)-Methylmalonyl-CoA. ATP + Propanoyl-CoA + HCO3- <=> ADP + Orthophosphate + (S)-Methylmalonyl-CoA (R01859, EC 6.4.1.3). Catalysed by acetyl-CoA/propionyl-CoA/long-chain acyl-CoA carboxylase, biotin carboxylase, biotin carboxyl carrier protein: accA3 (MULP_01411); acetyl-CoA/propionyl-CoA carboxylase carboxyl transferase subunit: accD6 (MULP_03601); propionyl-CoA/long-chain acyl-CoA carboxylase carboxyl transferase subunit: accD5 (MULP_01416); acyl-CoA carboxylase epsilon subunit: MULP_01415.
2) (S)-Methylmalonyl-CoA <=> (R)-Methylmalonyl-CoA. (R)-Methylmalonyl-CoA <=> (S)-Methylmalonyl-CoA (R02765, EC 5.1.99.1). Catalysed by methylmalonyl-CoA/ethylmalonyl-CoA epimerase: gloA_1 (MULP_04241).
3) (R)-Methylmalonyl-CoA <=> Succinyl-CoA (R00833, EC 5.4.99.2). Catalysed by methylmalonyl-CoA mutase: mutB (MULP_03309), mutA (MULP_03310); methylmalonyl-CoA mutase, C-terminal domain: mcmA2b (MULP_05026).

## Further reactions
* Propanoyl-CoA <=> Propenoyl-CoA. Propanoyl-CoA + Oxygen <=> Propenoyl-CoA + Hydrogen peroxide (R12356, EC 1.3.3.6). Catalysed by acyl-CoA oxidase: MULP_03874.
* Propenoyl-CoA <=> 3-Hydroxypropionyl-CoA. 3-Hydroxypropionyl-CoA <=> Propenoyl-CoA + H2O (R03045, EC 4.2.1.17). Catalysed by enoyl-CoA hydratase: echA17 (MULP_01816), MULP_03330, echA8 (MULP_04611); 3-hydroxyacyl-CoA dehydrogenase / enoyl-CoA hydratase / 3-hydroxybutyryl-CoA epimerase: fadB (MULP_04892).
* 3-Oxopropanoate => Acetyl-CoA. 3-Oxopropanoate + CoA + NAD+ <=> Acetyl-CoA + CO2 + NADH + H+ (R00705, EC 1.2.1.18, 1.2.1.27). Catalysed by malonate-semialdehyde dehydrogenase (acetylating) / methylmalonate-semialdehyde dehydrogenase: mmsA (MULP_01211).
* 3-Oxopropanoate => Acetyl-CoA. 3-Oxopropanoate + CoA + NADP+ <=> Acetyl-CoA + CO2 + NADPH + H+ (R00706, EC 1.2.1.18). Catalysed by malonate-semialdehyde dehydrogenase (acetylating) / methylmalonate-semialdehyde dehydrogenase: mmsA.
* Oxaloacetate + Propanoyl-CoA <=> 2-Methylcitrate. 2-Methylcitrate + CoA <=> Propanoyl-CoA + Oxaloacetate + H2O (R00931, EC 2.3.3.5). Catalysed by 2-methylcitrate synthase: gltA1 (MULP_01552).
* 2-Methylcitrate => (Z)-But-2-ene-1,2,3-tricarboxylate. 2-Methylcitrate <=> (Z)-But-2-ene-1,2,3-tricarboxylate + H2O (R04424, EC 4.2.1.79). Catalysed by 2-methylcitrate dehydratase: MULP_01550.
* (Z)-But-2-ene-1,2,3-tricarboxylate <=> (2S,3R)-3-Hydroxybutane-1,2,3-tricarboxylate. (2S,3R)-3-Hydroxybutane-1,2,3-tricarboxylate <=> (Z)-But-2-ene-1,2,3-tricarboxylate + H2O (R04425, EC 4.2.1.99). Catalysed by aconitate hydratase A / 2-methylisocitrate dehydratase: acn (MULP_03326).
* (2S,3R)-3-Hydroxybutane-1,2,3-tricarboxylate <=> Succinate. (2S,3R)-3-Hydroxybutane-1,2,3-tricarboxylate <=> Pyruvate + Succinate (R00409, EC 4.1.3.30). Catalysed by isocitrate/methylisocitrate lyase: icl (MULP_00808), icl2 (MULP_02582); methylisocitrate lyase: MULP_01551.
* Propanoyl-CoA <=> Propionyladenylate. Propionyladenylate + CoA <=> AMP + Propanoyl-CoA (R00926, EC 6.2.1.1). Catalysed by acetyl-CoA synthetase: acs_1 (MULP_03738), acs (MULP_05431).
* Propionyladenylate <=> Propanoate. ATP + Propanoate <=> Diphosphate + Propionyladenylate (R01354, EC 6.2.1.1). Catalysed by acetyl-CoA synthetase: acs_1, acs.
* Thiamin diphosphate + 2-Oxobutanoate => 2-(alpha-Hydroxypropyl)thiamine diphosphate. 2-Oxobutanoate + Thiamin diphosphate <=> 2-(alpha-Hydroxypropyl)thiamine diphosphate + CO2 (R10996, EC 1.2.4.4). Catalysed by 2-oxoisovalerate dehydrogenase E1 component subunit alpha: pdhA (MULP_04090); 2-oxoisovalerate dehydrogenase E1 component subunit beta: pdhB (MULP_04089).
* 2-(alpha-Hydroxypropyl)thiamine diphosphate + Enzyme N6-(lipoyl)lysine <=> Enzyme N6-(S-propyldihydrolipoyl)lysine + Thiamin diphosphate (R10997, EC 1.2.4.4). Catalysed by 2-oxoisovalerate dehydrogenase E1 component subunit alpha: pdhA; 2-oxoisovalerate dehydrogenase E1 component subunit beta: pdhB.
* Enzyme N6-(S-propyldihydrolipoyl)lysine => Enzyme N6-(dihydrolipoyl)lysine + Propanoyl-CoA. Propanoyl-CoA + Enzyme N6-(dihydrolipoyl)lysine <=> CoA + Enzyme N6-(S-propyldihydrolipoyl)lysine (R10998, EC 2.3.1.168). Catalysed by 2-oxoisovalerate dehydrogenase E2 component (dihydrolipoyl transacylase): pdhC (MULP_04088).
* Enzyme N6-(dihydrolipoyl)lysine => Enzyme N6-(lipoyl)lysine. Enzyme N6-(dihydrolipoyl)lysine + NAD+ <=> Enzyme N6-(lipoyl)lysine + NADH + H+ (R07618, EC 1.8.1.4). Catalysed by dihydrolipoyl dehydrogenase: lpd (MULP_00791).
* Propanoate <=> Propanoyl phosphate. ATP + Propanoate <=> ADP + Propanoyl phosphate (R01353, EC 2.7.2.1). Catalysed by acetate kinase: ackA (MULP_00711).
* beta-Alanine <=> 3-Oxopropanoate. beta-Alanine + 2-Oxoglutarate <=> 3-Oxopropanoate + L-Glutamate (R00908, EC 2.6.1.19). Catalysed by 4-aminobutyrate aminotransferase / (S)-3-amino-2-methylpropionate transaminase / 5-aminovalerate transaminase: gabT (MULP_03032).
* Acetyl-CoA => Malonyl-CoA. ATP + Acetyl-CoA + HCO3- <=> ADP + Orthophosphate + Malonyl-CoA (R00742, EC 6.4.1.2). Catalysed by acetyl-CoA/propionyl-CoA/long-chain acyl-CoA carboxylase, biotin carboxylase, biotin carboxyl carrier protein: accA3; acetyl-CoA/propionyl-CoA carboxylase carboxyl transferase subunit: accD6.
* Malonyl-CoA => Acetyl-CoA. Malonyl-CoA <=> Acetyl-CoA + CO2 (R00233, EC 4.1.1.9). Catalysed by malonyl-CoA decarboxylase: MULP_00984.
* (S)-Methylmalonate semialdehyde => Propanoyl-CoA. (S)-Methylmalonate semialdehyde + CoA + NAD+ <=> Propanoyl-CoA + CO2 + NADH + H+ (R00935, EC 1.2.1.27). Catalysed by malonate-semialdehyde dehydrogenase (acetylating) / methylmalonate-semialdehyde dehydrogenase: mmsA.
* Succinate <=> Succinyl-CoA. ATP + Succinate + CoA <=> ADP + Orthophosphate + Succinyl-CoA (R00405, EC 6.2.1.5). Catalysed by succinyl-CoA synthetase alpha subunit: sucD (MULP_04764); succinyl-CoA synthetase beta subunit: sucC (MULP_04765).

## Modules complete in this genome
* Propanoyl-CoA metabolism, propanoyl-CoA => succinyl-CoA (M00741)
* Methylcitrate cycle (M00982)
